Malonyl-CoA biosynthesis in Neisseria sicca ATCC 29256

Class: Lipid metabolism. Proteins placed by automatic annotation (unreviewed entries).

Sub-pathway: malonyl-CoA from acetyl-CoA
Step 1 of 1: biotin carboxylase (EC 6.3.4.14). Genes: accC (NEISICOT_01142, C6M3J4)
  N(6)-biotinyl-L-lysyl-[protein] + hydrogencarbonate + ATP = N(6)-carboxybiotinyl-L-lysyl-[protein] + ADP + phosphate + H(+) [RHEA:13501]
Step 1 of 1: acetyl-CoA carboxytransferase (EC 2.1.3.15). Genes: accA (NEISICOT_01814, C6M5L5), accD (NEISICOT_03031, C6M906)
  N(6)-carboxybiotinyl-L-lysyl-[protein] + acetyl-CoA = N(6)-biotinyl-L-lysyl-[protein] + malonyl-CoA [RHEA:54728]
